Serine biosynthesis in Candidatus Caldarchaeum subterraneum

Genome GCA_000270325.1 (Nitrososphaerota); 2 of 4 orthologous groups present.

- SerA, Phosphoglycerate dehydrogenase (COG0111; EC 1.1.1.95): CSUB_C0253 (BAJ50114.1, 310 aa)
  (2R)-3-phosphoglycerate + NAD(+) = 3-phosphooxypyruvate + NADH + H(+)
- GlyA, Glycine/serine hydroxymethyltransferase (COG0112; EC 2.1.2.1): CSUB_C1396 (BAJ51247.1, 448 aa), CSUB_C1628 (BAJ51479.1, 391 aa)
  (6R)-5,10-methylene-5,6,7,8-tetrahydrofolate + glycine + H2O = (6S)-5,6,7,8-tetrahydrofolate + L-serine
Not found in this genome: SerC (COG1932), SerB (COG0560)
